# Phytohormone action > abscisic acid > perception and signalling > receptor activities > regulatory phosphatase positive regulator (EAR1)

Organism: Durio zibethinus
Source: MapMan bin assignment (PLAZA 5.0)

Genes assigned to this bin (3):
- Duzib168G1448
- Duzib150G1443
- Duzib170G0012

Identifier: 11.1.2.1.3
Parent bin: Phytohormone action > abscisic acid > perception and signalling > receptor activities
